Vradi04g09280 targets
Vigna radiata, PlantRegMap

Method: promoter motif matches that lie in conserved elements or pass the FunTFBS conservation filter

Targets with a functional binding site (FunTFBS) (106):
Vradi08g17790, Vradi0201s00180, Vradi05g11710, Vradi08g21120, Vradi0179s00300, Vradi0146s00190, Vradi07g23860, Vradi08g20920, Vradi02g12720, Vradi07g16480, Vradi10g04680, Vradi08g21370, Vradi0100s00090, Vradi07g30950, Vradi10g12110, Vradi02g02710, Vradi03g05070, Vradi05g03310, Vradi07g07520, Vradi01g05090, Vradi05g07220, Vradi06g05100, Vradi01g10900, Vradi0183s00050, Vradi0161s00090,
Vradi06g00050, Vradi10g02990, Vradi07g29840, Vradi0108s00030, Vradi03g02010, Vradi08g06550, Vradi05g13670, Vradi06g12300, Vradi07g15950, Vradi10g09000, Vradi06g07880, Vradi08g10260, Vradi11g01780, Vradi11g09390, Vradi0007s02550, Vradi06g06840, Vradi0315s00080, Vradi07g05010, Vradi11g03900, Vradi08g14250, Vradi0282s00050, Vradi04g07320, Vradi07g16600, Vradi0215s00320, Vradi02g06970,
Vradi05g12900, Vradi07g02980, Vradi11g09940, Vradi07g28730, Vradi07g29490, Vradi0399s00030, Vradi02g14290, Vradi10g03110, Vradi08g10100, Vradi07g29380, Vradi0184s00100, Vradi01g05400, Vradi05g11900, Vradi03g03800, Vradi0406s00020, Vradi05g13080, Vradi0095s00150, Vradi01g11560, Vradi01g11010, Vradi07g02130, Vradi08g03530, Vradi06g05230, Vradi02g04620, Vradi10g10590, Vradi04g06460,
Vradi06g11640, Vradi02g05930, Vradi05g18790, Vradi07g26970, Vradi10g03780, Vradi07g20480, Vradi02g02060, Vradi02g05730, Vradi04g05570, Vradi08g13930, Vradi0176s00040, Vradi05g15170, Vradi0146s00020, Vradi08g15970, Vradi11g06790, Vradi05g18810, Vradi01g14110, Vradi05g13740, Vradi07g19100, Vradi0083s00980, Vradi0307s00020, Vradi05g12720, Vradi01g14100, Vradi07g09050, Vradi05g19650,
Vradi07g19110, Vradi01g04120, Vradi04g08750, Vradi08g17330, Vradi0131s00130, Vradi10g11290

Targets with a motif in a conserved element (172):
Vradi0007s01000, Vradi0007s01530, Vradi0007s01760, Vradi0007s02100, Vradi0043s00200, Vradi0051s00450, Vradi0083s00900, Vradi0086s00030, Vradi0086s00200, Vradi0086s00360, Vradi0086s00630, Vradi0100s00250, Vradi0111s00030, Vradi0131s00110, Vradi0133s00090, Vradi0134s00540, Vradi0147s00100, Vradi0158s00550, Vradi0170s00200, Vradi0184s00180, Vradi01g00090, Vradi01g00640, Vradi01g01080, Vradi01g02430, Vradi01g04850,
Vradi01g08970, Vradi01g09840, Vradi01g12140, Vradi0215s00360, Vradi0215s00440, Vradi0222s00100, Vradi0228s00220, Vradi0264s00030, Vradi0270s00060, Vradi0273s00170, Vradi0279s00050, Vradi02g00540, Vradi02g01060, Vradi02g01980, Vradi02g02440, Vradi02g03290, Vradi02g04360, Vradi02g04390, Vradi02g05690, Vradi02g07270, Vradi02g08350, Vradi02g09590, Vradi02g12810, Vradi02g13260, Vradi02g13800,
Vradi0319s00050, Vradi0373s00020, Vradi0383s00020, Vradi03g00040, Vradi03g00650, Vradi03g02450, Vradi03g02840, Vradi03g03720, Vradi03g04640, Vradi03g04760, Vradi03g04770, Vradi03g05640, Vradi03g06810, Vradi03g08490, Vradi04g03660, Vradi04g10110, Vradi04g11110, Vradi04g11410, Vradi05g00740, Vradi05g00790, Vradi05g03230, Vradi05g04360, Vradi05g05050, Vradi05g05700, Vradi05g06320,
Vradi05g06970, Vradi05g07000, Vradi05g07390, Vradi05g08140, Vradi05g08780, Vradi05g08850, Vradi05g08970, Vradi05g08980, Vradi05g09410, Vradi05g10280, Vradi05g10340, Vradi05g11040, Vradi05g11600, Vradi05g12040, Vradi05g13210, Vradi05g14140, Vradi05g20070, Vradi05g20490, Vradi05g21630, Vradi05g21950, Vradi05g22650, Vradi05g23400, Vradi05g23530, Vradi06g01860, Vradi06g02650,
Vradi06g03720, Vradi06g04140, Vradi06g04850, Vradi06g06460, Vradi06g09100, Vradi06g14180, Vradi06g14260, Vradi06g14400, Vradi06g16520, Vradi07g01970, Vradi07g02820, Vradi07g04710, Vradi07g05690, Vradi07g06650, Vradi07g07890, Vradi07g08790, Vradi07g09330, Vradi07g11050, Vradi07g15140, Vradi07g15180, Vradi07g17060, Vradi07g19780, Vradi07g20440, Vradi07g21950, Vradi07g22400,
Vradi07g25940, Vradi07g27660, Vradi07g28150, Vradi07g30440, Vradi07g31340, Vradi08g01090, Vradi08g01760, Vradi08g05730, Vradi08g05990, Vradi08g06240, Vradi08g06500, Vradi08g08360, Vradi08g15400, Vradi08g16930, Vradi08g16990, Vradi08g17230, Vradi08g17270, Vradi08g20440, Vradi08g22210, Vradi08g23350, Vradi09g00410, Vradi09g01190, Vradi09g01220, Vradi09g01670, Vradi09g01830,
Vradi09g03680, Vradi10g00340, Vradi10g01320, Vradi10g02900, Vradi10g03800, Vradi10g06010, Vradi10g10690, Vradi10g10820, Vradi10g11120, Vradi10g11720, Vradi10g11730, Vradi11g01070, Vradi11g01750, Vradi11g02270, Vradi11g02790, Vradi11g05790, Vradi11g06120, Vradi11g06160, Vradi11g06210, Vradi11g10800, Vradi11g11440, Vradi11g11480
